FGFR3 signaling in chondrocyte proliferation and terminal differentiation
Organism: Rattus norvegicus. WikiPathways WP4767.
This pathway was inferred from Homo sapiens pathway WP4767.gpml (WP4767_r141655) with a 100.0% conversion rate.
Classified as: parathyroid hormone signaling pathway; chondrocyte; Muenke Syndrome; thyroid hormone signaling pathway; fibroblast growth factor signaling pathway

Taken from Achondroplasia: Development, Pathenogenesis, and Therapy by Ornitz DM, Legeai-Mallet L.

Signaling pathways in the postnatal growth plate.
During endochondral bone development, FGF9 and FGF18, derived from the perichondrium and surrounding tissue, signal to FGFR3 in chondrocytes. The balance of chondrocyte proliferation and differentiation is controlled by crosstalk of several signaling pathways. Expression of FGFR3 is enhanced by thyroid hormone (T3/3,3',5'-Triiodothyronine) and suppressed by PTHLH (member of the parathyroid hormone family). FGFR3 signaling results in increased expression of Snail1 (encoded by SNAI1), which is required for activation of STAT1 and MAPK signaling (ERK1/2 and p38 branches). Signaling from PTHLH, IHH and BMPs antagonizes the suppression of chondrocyte proliferation by FGFR3. Both FGFR3 and PTHLH function to suppress chondrocyte differentiation and antagonize the action of Wnt signaling, which promotes differentiation. FGFR3 negatively regulates the autophagy protein, ATG5. Activation of downstream signals: PP2a (encoded by PPP2CA) regulates p107 (encoded by RBL1) activation, and STAT1 regulates p21Waf1/Cip1 (encoded by CKDN1A) activation. Both function to suppress chondrocyte proliferation. Activation of the MAPKs, ERK1, and ERK2, regulate Sox9 expression, which functions to suppress chondrocyte terminal differentiation and endochondral ossification.

Linked with a dotted arrow to the GeneProduct nodes are diseases caused by mutation in the respective gene.

Protein phosphorylation sites were added based on information from PhosphoSitePlus (R), www.phosphosite.org.

Interactions:
- Produced by prehypertrophic and hypertrophic chondrocytes -> Ihh
- Ihh -> Acrocapitofemoral dysplasia; Brachydactyly, type A1; Syndactyly Lueken type (dashed line)
- Ihh -> Pthlh
- Ihh -> Chondrocyte proliferation
- Pthlh -> Pth1r
- Pthlh binds Pth1r
- Pthlh -> Brachydactyly, type E2 (dashed line)
- Pth1r -> Chondrodysplasia, Blomstrand type; Eiken syndrome; Metaphyseal chondrodysplasia, Murk Jansen type (dashed line)
- Pth1r -| Ihh
- Pth1r -| Chondrocyte differentiation
- Pth1r -| Fgfr3
- Pth1r => Chondrocyte proliferation
- Fgfr3 => PPP2CA (Ppp2cal1)
- Fgfr3 -| Wnt
- Fgfr3 -> Stat4
- Fgfr3 -> Thanatophoric dysplasia, type I; Thanatophoric dysplasia, type II; SADDAN; Achondroplasia; Hypochondroplasia; CATSHL syndrome; Crouzon syndrome with acanthosis nigricans; Muenke syndrome; LADD syndrome (dashed line)
- Fgfr3 => (Mapk12, Mapk14, Mapk11, Mapk13) (inhibited by Npr2)
- Fgfr3 => Raf1 (inhibited by Npr2)
- Fgfr3 -| Atg5
- Wnt -> Chondrocyte differentiation
- Stat4 -> Cdkn1a [nucleus]
- Cdkn1a [nucleus] -| Chondrocyte proliferation
- (Mapk12, Mapk14, Mapk11, Mapk13) => Sox9 [nucleus]
- Sox9 [nucleus] -| Chondrocyte differentiation
- Raf1 => (Map2k1, Map2k2)
- (Map2k1, Map2k2) => (Mapk1, MAPK3)
- (Mapk1, MAPK3) => Sox9 [nucleus]
- Atg5 => Autophagy
- Rbl1 {P at Thr369, P at Ser975, P at Ser640, P at Ser964} => Rbl1 [nucleus] (catalysed by PPP2CA (Ppp2cal1))
- Rbl1 [nucleus] -| Chondrocyte proliferation
- (Bmp2, Bmp4) -> Chondrocyte proliferation
- Bmp2 -> Brachydactyly, type A2 (dashed line)
- (Fgf18, Fgf9) => Fgfr3
- Fgf9 -> Multiple synostoses syndrome 3 (dashed line)
- Snai1 -> Stat4
- Snai1 => (Mapk12, Mapk14, Mapk11, Mapk13)
- Snai1 => Raf1
- Cnp => Npr2
- Npr2 -> OMIM:602875 Acromesomelic dysplasia, Maroteaux type; OMIM:615923 Epiphyseal chondrodysplasia, Miura type (dashed line)
- 3,3',5'-Triiodothyronine -> Thra
- Thra => Fgfr3

Genes and proteins (27): Thra, Pth1r, Mapk12, Snai1, Mapk14, Pthlh, Fgf18, Fgf9, Mapk11, Stat4, Atg5, Ihh, Bmp2, Raf1, Mapk13, Fgfr3, Npr2, Cnp, Bmp4, Sox9, Rbl1, Cdkn1a, Ppp2cal1, Map2k1, Map2k2, Mapk1, MAPK3

Metabolites: 3,3',5'-Triiodothyronine

Diagram labels: Hypertrophic chondrocytes; Pre-hypertrophic chondrocytes; Proliferating chondrocytes; Reserve chondrocytes; Perichondrium/periosteum
References:
- Ornitz DM et al. (2017) Achondroplasia: Development, pathogenesis, and therapy. Dev Dyn. PMID 27987249
- Hornbeck PV et al. (2015) PhosphoSitePlus, 2014: mutations, PTMs and recalibrations. Nucleic Acids Res. PMID 25514926